Organism: Streptococcus ferus. Proteins placed by automatic annotation (unreviewed entries).

Sub-pathway: (S)-tetrahydrodipicolinate from L-aspartate
Step 1 of 4: aspartate kinase (EC 2.7.2.4). Genes: thrA (NCTC12278_01550, A0A2X3W125)
  L-aspartate + ATP = 4-phospho-L-aspartate + ADP [RHEA:23776]
Step 2 of 4: aspartate-semialdehyde dehydrogenase (EC 1.2.1.11). Genes: asd (NCTC12278_00944, A0A2X3W4A3)
  L-aspartate 4-semialdehyde + phosphate + NADP(+) = 4-phospho-L-aspartate + NADPH + H(+) [RHEA:24284]
Step 3 of 4: 4-hydroxy-tetrahydrodipicolinate synthase (EC 4.3.3.7). Genes: dapA (NCTC12278_00943, A0A2X3W7R9)
  L-aspartate 4-semialdehyde + pyruvate = (2S,4S)-4-hydroxy-2,3,4,5-tetrahydrodipicolinate + H2O + H(+) [RHEA:34171]
Step 4 of 4: 4-hydroxy-tetrahydrodipicolinate reductase (EC 1.17.1.8). Genes: dapB (NCTC12278_01077, A0A2X3W4N0)
  (S)-2,3,4,5-tetrahydrodipicolinate + NAD(+) + H2O = (2S,4S)-4-hydroxy-2,3,4,5-tetrahydrodipicolinate + NADH + H(+) [RHEA:35323]
  (S)-2,3,4,5-tetrahydrodipicolinate + NADP(+) + H2O = (2S,4S)-4-hydroxy-2,3,4,5-tetrahydrodipicolinate + NADPH + H(+) [RHEA:35331]

Sub-pathway: LL-2,6-diaminopimelate from (S)-tetrahydrodipicolinate (acetylase route)
Step 1 of 3: tetrahydrodipicolinate N-acetyltransferase (EC 2.3.1.89). Genes: dapD (NCTC12278_01742, A0A2X3VIL0)
  (S)-2,3,4,5-tetrahydrodipicolinate + acetyl-CoA + H2O = L-2-acetamido-6-oxoheptanedioate + CoA [RHEA:13085]
Step 3 of 3: N-acetyldiaminopimelate deacetylase (EC 3.5.1.47). Genes: NCTC12278_01741 (A0A2X3WB45)
  N-acetyl-(2S,6S)-2,6-diaminopimelate + H2O = (2S,6S)-2,6-diaminopimelate + acetate [RHEA:20405]

Sub-pathway: LL-2,6-diaminopimelate from (S)-tetrahydrodipicolinate (succinylase route)
Step 3 of 3: succinyl-diaminopimelate desuccinylase (EC 3.5.1.18). Genes: dapE_2 (NCTC12278_01699, A0A2X3Y1A6)
  N-succinyl-(2S,6S)-2,6-diaminopimelate + H2O = (2S,6S)-2,6-diaminopimelate + succinate [RHEA:22608]

Pathway: L-lysine biosynthesis via DAP pathway (amino-acid biosynthesis) in Streptococcus ferus.
